# Polyamine metabolism > putrescine biosynthesis > plastidial/nuclear pathway > N-carbamoylputrescine amidohydrolase

Organism: Zostera marina
Source: MapMan bin assignment (PLAZA 5.0)

Genes assigned to this bin (1):
- Zosma01g33750

Identifier: 8.1.1.3
Parent bin: Polyamine metabolism > putrescine biosynthesis > plastidial/nuclear pathway
